EMBL GEMs Desulfamplus magnetovallimortis: Riboflavin metabolism
Organism: Desulfamplus magnetovallimortis
3 reactions and 2 genes.
The model file names no subsystems; reactions are grouped by the subsystem or pathway that their identifiers have in BiGG, VMH, KEGG or MetaCyc, so a group may be only a fragment of its pathway.

- FMN + H2O -> Phosphate + Riboflavin in the cytosol. ACP1 FMN (EC 3.1.3.2), encoded by WP_080804546.1.
- GTP + 3 H2O -> Formate + 2 H+ + Diphosphate + 2 5 Diamino 6 hydroxy 4 5 phosphoribosylamino pyrimidine in the cytosol. GTP cyclohydrolase II, no gene assigned.
- H+ + H2O + 2 5 Diamino 6 hydroxy 4 5 phosphoribosylamino pyrimidine -> 5-Amino-6-(5'-phosphoribosylamino)uracil + Ammonium in the cytosol. Diaminohydroxyphosphoribosylaminopyrimidine deaminase, encoded by WP_080806234.1.

Genes: WP_080804546.1, WP_080806234.1